# Ubiquinone and other terpenoid-quinone biosynthesis - Sphingobacterium cellulitidis
KEGG pathway scel00130
Organism: Sphingobacterium cellulitidis (Prokaryotes > Bacteria > Bacteroidota > Sphingobacterium)
Genes are placed on KEGG's reference pathway by orthology. The organism may not use every step.
Only part of this genome's gene assignments is listed here.
Class: Metabolism > Metabolism of cofactors and vitamins

## Menaquinone biosynthesis, futalosine pathway (module M00930, partly present)
1) Chorismate => 3-[(1-Carboxyvinyl)oxy]benzoate. Reaction R10666.
2) 3-[(1-Carboxyvinyl)oxy]benzoate => 6-Amino-6-deoxyfutalosine. S-Adenosyl-L-methionine + 3-[(1-Carboxyvinyl)oxy]benzoate + H2O <=> 6-Amino-6-deoxyfutalosine + L-Methionine + HCO3- (R10667, EC 2.5.1.120). Catalysed by aminodeoxyfutalosine synthase: mqnE (ACF3OC_08765).
3) 6-Amino-6-deoxyfutalosine => Futalosine. Reaction R10695.
4) Futalosine => Dehypoxanthine futalosine. Futalosine + H2O <=> Dehypoxanthine futalosine + Hypoxanthine (R08587, EC 3.2.2.26). Catalysed by futalosine hydrolase: mqnB (ACF3OC_19570).
5) Dehypoxanthine futalosine => Cyclic dehypoxanthine futalosine. Dehypoxanthine futalosine + S-Adenosyl-L-methionine <=> Cyclic dehypoxanthine futalosine + 5'-Deoxyadenosine + L-Methionine (R08588, EC 1.21.98.1). Catalysed by cyclic dehypoxanthinyl futalosine synthase: mqnC (ACF3OC_09020).
6) Cyclic dehypoxanthine futalosine => 1,4-Dihydroxy-6-naphthoate. Reaction R08589.

## Further reactions
- 3-(4-Hydroxyphenyl)pyruvate => Homogentisate. 3-(4-Hydroxyphenyl)pyruvate + Oxygen <=> Homogentisate + CO2 (R02521, EC 1.13.11.27). Catalysed by 4-hydroxyphenylpyruvate dioxygenase: hppD (ACF3OC_13370).
